Bacterial secretion system - Caballeronia sp. SBC2
KEGG pathway caba03070
Organism: Caballeronia sp. SBC2 (Prokaryotes > Bacteria > Betaproteobacteria > Caballeronia)
Projected from a reference pathway through KEGG orthologs, so not all of it need apply to this organism.
Class: Environmental Information Processing > Membrane transport

Gram-negative bacteria secrete a wide range of proteins whose functions include biogenesis of organelles, such as pilli and flagella, nutrient acquisition, virulence, and efflux of drugs and other toxins. Six distinct secretion systems have been shown to mediate protein export through the inner and outer membranes of Gram-negative bacteria. These pathways are highly conserved throughout the Gram-negative bacterial species. In Gram-positive bacteria, secreted proteins are commonly translocated across the single membrane by the Sec pathway or the two-arginine (Tat) pathway.

Genes:
* SBC2_36020: general secretion pathway protein C [K02452]
* gspD (SBC2_35990): general secretion pathway protein D [K02453]
* sctC_3 (SBC2_55800): general secretion pathway protein D [K02453]
* hxcR (SBC2_36000): putative type II secretion system protein HxcR [K02454; EC 7.4.2.8]
* SBC2_55880: Type II/IV secretion system protein [K02454; EC 7.4.2.8]
* epsF_2 (SBC2_36010): general secretion pathway protein F [K02455]
* gspF (SBC2_55890): general secretion pathway protein F [K02455]
* xcpT_1 (SBC2_36030): general secretion pathway protein G [K02456]
* SBC2_55780: general secretion pathway protein G [K02456]
* SBC2_55790: general secretion pathway protein G [K02456]
* xcpT_2 (SBC2_55910): general secretion pathway protein G [K02456]
* xcpT_3 (SBC2_79440): general secretion pathway protein G [K02456]
* SBC2_36040: general secretion pathway protein H [K02457]
* SBC2_36050: general secretion pathway protein I [K02458]
* SBC2_36060: general secretion pathway protein J [K02459]
* xcpX (SBC2_36070): general secretion pathway protein K [K02460]
* epsL (SBC2_36080): general secretion pathway protein L [K02461]
* SBC2_36090: general secretion pathway protein M [K02462]
* secA (SBC2_31020): Protein translocase subunit SecA [K03070; EC 7.4.2.8]
* secB (SBC2_02790): preprotein translocase subunit SecB [K03071]
* secD (SBC2_04540): preprotein translocase subunit SecD [K03072]
* secE (SBC2_32980): preprotein translocase subunit SecE [K03073]
* secF (SBC2_04530): preprotein translocase subunit SecF [K03074]
* secG (SBC2_24410): preprotein translocase subunit SecG [K03075]
* secY (SBC2_32640): preprotein translocase subunit SecY [K03076]
* ffh (SBC2_30620): Signal recognition particle protein [K03106; EC 3.6.5.4]
* ftsY (SBC2_03170): fused signal recognition particle receptor [K03110]
* tatA (SBC2_31940): sec-independent protein translocase protein TatA [K03116]
* tatB (SBC2_31930): sec-independent protein translocase protein TatB [K03117]
* tatC (SBC2_31920): sec-independent protein translocase protein TatC [K03118]
* SBC2_27250: Type IV secretion system protein VirB11 [K03196; EC 7.4.2.8]
* SBC2_71180: Type II/IV secretion system protein [K03196; EC 7.4.2.8]
* SBC2_83240: Type IV secretion system protein VirB11 [K03196; EC 7.4.2.8]
* SBC2_84550: Type IV secretion system protein VirB11 [K03196; EC 7.4.2.8]
* virB2 (SBC2_27340): type IV secretion system protein VirB2 [K03197]
* SBC2_85630: type IV secretion system protein VirB2 [K03197]
* virB4_1 (SBC2_27320): Type IV secretion system protein virB4 [K03199; EC 7.4.2.8]
* virB4_2 (SBC2_71260): Type IV secretion system protein virB4 [K03199; EC 7.4.2.8]
* virB4_3 (SBC2_83340): Type IV secretion system protein virB4 [K03199; EC 7.4.2.8]
* virB4_4 (SBC2_84470): Type IV secretion system protein virB4 [K03199; EC 7.4.2.8]
* virB5_1 (SBC2_27300): type IV secretion system protein VirB5 [K03200]
* SBC2_71240: type IV secretion system protein VirB5 [K03200]
* virB5_2 (SBC2_83310): type IV secretion system protein VirB5 [K03200]
* virB5_3 (SBC2_84480): type IV secretion system protein VirB5 [K03200]
* ptlE (SBC2_27280): type IV secretion system protein VirB8 [K03203]
* SBC2_71210: type IV secretion system protein VirB8 [K03203]
* virB8 (SBC2_83270): type IV secretion system protein VirB8 [K03203]
* virB9_1 (SBC2_27270): type IV secretion system protein VirB9 [K03204]
* virB9_2 (SBC2_71200): type IV secretion system protein VirB9 [K03204]
* virB9_3 (SBC2_83260): type IV secretion system protein VirB9 [K03204]
* virB9_4 (SBC2_84530): type IV secretion system protein VirB9 [K03204]
* SBC2_27230: Type IV secretory system Conjugative DNA transfer [K03205; EC 7.4.2.8]
* virD4 (SBC2_71160): Protein VirD4 [K03205; EC 7.4.2.8]
* SBC2_83220: Type IV secretory system Conjugative DNA transfer [K03205; EC 7.4.2.8]
* yajC (SBC2_04550): preprotein translocase subunit YajC [K03210]
* yidC (SBC2_36260): YidC/Oxa1 family membrane protein insertase [K03217]
* hlyD (SBC2_43650): membrane fusion protein, hemolysin D [K11003]
* ltxD (SBC2_50340): membrane fusion protein, hemolysin D [K11003]
* btuD_17 (SBC2_43670): ATP-binding cassette, subfamily B, bacterial HlyB/CyaB [K11004]
* apxIB (SBC2_50320): ATP-binding cassette, subfamily B, bacterial HlyB/CyaB [K11004]
* SBC2_40480: type VI secretion system protein ImpL [K11891]
* pal_5 (SBC2_40490): type VI secretion system protein ImpK [K11892]
* SBC2_58740: type VI secretion system protein ImpK [K11892]
